Reactions with no subsystem in unclassified Faecalibacterium (metagenomic species pangenome msp_0817) (part 2 of 2)
Subsystem of Gut microbiome atlas model msp_0817, a genome-scale metabolic model of unclassified Faecalibacterium (metagenomic species pangenome msp_0817). It holds 388 reactions.

189. isoheptadecanoyl-phosphatidic acid phosphatase, EC 3.1.3.4
   H2O + 1,2-diisoheptadecanoyl-sn-glycerol 3-phosphate => Phosphate + H+ + 1,2-Diisoheptadecanoyl-sn-glycerol  (cytosol)

190. isoheptadecanoyl-Diacylglycerol kinase, EC 2.7.1.107
   ATP + 1,2-Diisoheptadecanoyl-sn-glycerol => ADP + 1,2-diisoheptadecanoyl-sn-glycerol 3-phosphate  (cytosol)

191. tetradecanoyl-ACP:[acyl-carrier-protein] transferase, EC 2.3.1.1
   CoA + Myristoyl-ACP <=> Myristoyl-CoA + ACP  (cytosol)

192. myristoyl-1-acylglycerol-3-phosphate O-acyltransferase, EC 2.3.1.51
   Myristoyl-CoA + 1-tetradecanoyl-sn-glycerol 3-phosphate => CoA + 1,2-ditetradecanoyl-sn-glycerol 3-phosphate  (cytosol)

193. Phosphatidate phosphatase (n-C14:0), EC 3.1.3.4
   H2O + 1,2-ditetradecanoyl-sn-glycerol 3-phosphate => Phosphate + H+ + 1,2-Diacyl-sn-glycerol ditetradecanoyl  (cytosol)

194. diacylglycerol kinase (n-C14:0), EC 2.7.1.107
   ATP + 1,2-Diacyl-sn-glycerol ditetradecanoyl => ADP + 1,2-ditetradecanoyl-sn-glycerol 3-phosphate  (cytosol)

195. 1-tetradec-7-enoyl-sn-glycerol 3-phosphate O-acyltransferase (n-C14:1), EC 2.3.1.51
   Tetradecenoyl-ACP + 1-tetradec-7-enoyl-sn-glycerol 3-phosphate <=> ACP + 1,2-ditetradec-7-enoyl-sn-glycerol 3-phosphate  (cytosol)

196. 1-octadec-7-enoyl-sn-glycerol 3-phosphate O-acyltransferase (n-C18:1), EC 2.3.1.51
   Octadecenoyl-ACP + 1-octadec-11-enoyl-sn-glycerol 3-phosphate <=> ACP + 1,2-dioctadec-11-enoyl-sn-glycerol 3-phosphate  (cytosol)

197. Phosphatidate phosphatase (n-C18:1), EC 3.1.3.4
   H2O + 1,2-dioctadec-11-enoyl-sn-glycerol 3-phosphate => Phosphate + H+ + 1,2-Diacyl-sn-glycerol dioctadec-11-enoyl  (cytosol)

198. diacylglycerol kinase (n-C18:1), EC 2.7.1.107
   ATP + 1,2-Diacyl-sn-glycerol dioctadec-11-enoyl => ADP + 1,2-dioctadec-11-enoyl-sn-glycerol 3-phosphate  (cytosol)

199. Phosphatidate phosphatase (n-C14:1), EC 3.1.3.4
   H2O + 1,2-ditetradec-7-enoyl-sn-glycerol 3-phosphate => Phosphate + H+ + 1,2-Diacyl-sn-glycerol ditetradec-7-enoyl  (cytosol)

200. diacylglycerol kinase (n-C14:1), EC 2.7.1.107
   ATP + 1,2-Diacyl-sn-glycerol ditetradec-7-enoyl => ADP + 1,2-ditetradec-7-enoyl-sn-glycerol 3-phosphate  (cytosol)

201. cysteine synthase (Thiosulfate), EC 4.2.99.8, 2.5.1.47, 2.5.1.49
   H2S2O3 + O-Acetyl-L-serine + trdrd => Acetate + Sulfite + L-Cysteine + trdox  (cytosol)

202. Acyl phosphate phosphohydrolase, EC 3.6.1.7
   H2O + Acyl phosphate => Phosphate + Carboxylic acid + 2 H+  (cytosol)

203. 3-Acylpyruvate acylhydrolase, EC 3.7.1.5
   H2O + 3-Acylpyruvate => Pyruvate + Carboxylic acid + H+  (cytosol)

204. Secondary_alcohol:NAD+ oxidoreductase, EC 1.1.1.1
   NADH + H+ + Ketone => NAD + Secondary alcohol  (cytosol)

205. Orthophosphoric-monoester phosphohydrolase (alkaline optimum), EC 3.1.3.1, 3.1.3.2
   H2O + Phosphate monoester => Phosphate + Alcohol + H+  (cytosol)

206. Carboxylic-ester hydrolase, EC 3.1.1.1
   H2O + Carboxylic ester => Carboxylic acid + Alcohol + H+  (cytosol)

207. L-Histidinal:NAD+ oxidoreductase, EC 1.1.1.23
   2 NADH + H+ + L-Histidine => H2O + 2 NAD + L-Histidinal  (cytosol)

208. 2-Lysophosphatidylcholine acylhydrolase, EC 3.1.1.5
   2 H2O + Lecithin => 2 Carboxylic acid + 2 H+ + Glycerophosphocholine  (cytosol)

209. (S)-2-Hydroxy-acid:oxygen 2-oxidoreductase, EC 1.1.3.15
   O2 + (S)-2-Hydroxyacid => H2O2 + 2-Oxo acid  (cytosol)

210. rxn05778, EC 1.4.1.1, 1.4.1.2, 1.4.1.3, 1.4.1.4, 1.4.1.5, 1.4.1.7, 1.4.1.8, 1.4.1.9, 1.4.1.10, 1.4.1.12, 1.4.1.15, 1.4.1.19, 1.4.1.20
   NADH + NH3 + 2-Oxo acid => H2O + NAD + alpha-Amino acid  (cytosol)

211. rxn05779, EC 1.4.1.1, 1.4.1.2, 1.4.1.3, 1.4.1.4, 1.4.1.5, 1.4.1.7, 1.4.1.8, 1.4.1.9, 1.4.1.10, 1.4.1.12, 1.4.1.15, 1.4.1.19, 1.4.1.20
   NADPH + NH3 + 2-Oxo acid => H2O + NADP + alpha-Amino acid  (cytosol)

212. triacylglycerol acylhydrolase, EC 3.1.1.3, 3.1.1.34, 3.1.1.79
   H2O + Triglyceride => Carboxylic acid + H+ + 1,2-Diacyl-sn-glycerol  (cytosol)

213. 1,2-Diacyl-sn-glycerol acylhydrolase, EC 3.1.1.3
   H2O + 1,2-Diacyl-sn-glycerol => Carboxylic acid + H+ + 2-Glyceride  (cytosol)

214. acyl-[acyl-carrier-protein]:NAD+ oxidoreductase, EC 1.3.1.9
   NADH + H+ + trans-2,3-Dehydroacyl-[acyl-carrier protein] => NAD + Acyl-[acyl-carrier protein]  (cytosol)

215. NADH:ubiquinone oxidoreductase, EC 1.6.5.3
   NADH + H+ + Q => NAD + QH2  (cytosol)

216. rxn06285, EC 2.1.1.72
   S-Adenosyl-L-methionine + DNA adenine => S-Adenosyl-homocysteine + H+ + DNA 6-methylaminopurine  (cytosol)

217. tRNA-uridine uracilmutase, EC 5.4.99.12
   tRNA uridine => tRNA pseudouridine  (cytosol)

218. ADP-D-ribosyl-[dinitrogen reductase] ADPribosylhydrolase, EC 3.2.2.24
   H2O + ADP-D-ribosyl-[dinitrogen reductase] <=> ADP-D-ribose + [Dinitrogen reductase]  (cytosol)

219. 5,10-Methylenetetrahydrofolate:tRNA-UpsiC, EC 2.1.1.74
   5-10-Methylenetetrahydrofolate + FADH2 + tRNA UpsiC => FAD + Tetrahydrofolate + tRNA TpsiC  (cytosol)

220. tRNA-guanine:queuine tRNA-ribosyltransferase, EC 2.4.2.29
   Base Q + tRNA guanine => H+ + Guanine + tRNA queuine  (cytosol)

221. (S)-2-haloacid halidohydrolase, EC 3.8.1.2, 3.8.1.10
   H2O + (S)-2-Haloacid <=> 2 H+ + Halide + (R)-2-Hydroxyacid  (cytosol)

222. S-(2-Hydroxyacyl)glutathione hydrolase, EC 3.1.2.6
   H2O + S-(2-Hydroxyacyl)glutathione => GSH + 2-Hydroxy carboxylate  (cytosol)

223. arsenate reductase, EC 1.20.4.1
   2 GSH + 2 H+ + Arsenate <=> H2O + Oxidized glutathione + Arsenite  (cytosol)

224. Aminoacyl-tRNA aminoacylhydrolase, EC 3.1.1.29
   H2O + N-Substituted aminoacyl-tRNA => H+ + tRNA + N-Substituted amino acid  (cytosol)

225. 2'-Deoxyribonucleoside triphosphate:oxydized-thioredoxin, EC 1.17.4.2
   Ribonucleoside triphosphate + trdrd => H2O + 2'-Deoxyribonucleoside triphosphate + trdox  (cytosol)

226. Digalactosyl-diacylglycerol galactohydrolase, EC 3.2.1.22
   H2O + DGDG => Galactose + MGDG  (cytosol)

227. Biotin:apo-[acetyl-CoA:carbondioxide ligase (ADP-forming)] ligase, EC 6.3.4.15
   ATP + H+ + BIOT + Apo-[acetyl-CoA carboxylase] => PPi + AMP + Holo-[acetyl-CoA carboxylase]  (cytosol)

228. D-Galactosyl-N-acetyl-D-galactosaminyl-(N-acetylneuraminyl)-D-, EC 3.2.1.23
   H2O + GM1 => Galactose + GM2  (cytosol)

229. Formate acetyltransferase-glycine, EC 1.97.1.4
   S-Adenosyl-L-methionine + Dihydroflavodoxin + [Formate C-acetyltransferase]-glycine <=> L-Methionine + 5'-Deoxyadenosine + Flavodoxin semiquinone + [Formate C-acetyltransferase]-glycin-2-yl radical  (cytosol)

230. Cyanoglycoside glucohydrolase, EC 3.2.1.21
   H2O + Cyanoglycoside => D-Glucose + Cyanohydrin  (cytosol)

231. rxn06889, EC 1.1.1.1
   cis-3-Chloro-2-propene-1-ol => 2 H+ + cis-3-Chloroallyl aldehyde  (cytosol)

232. rxn07056, EC 3.5.1.1, 3.5.1.2, 3.5.1.3, 3.5.1.4, 3.5.1.5, 3.5.1.6, 3.5.1.12, 3.5.1.19, 3.5.1.20, 3.5.1.29, 3.5.1.30, 3.5.1.35, 3.5.1.38, 3.5.1.42, 3.5.1.43, 3.5.1.44
   H2O + Amide => NH3 + Carboxylic acid  (cytosol)

233. rxn07059, EC 3.5.3.5, 3.5.3.6, 3.5.3.9, 3.5.3.12, 3.5.3.13
   NH3 + Amide => H2O + H+ + Amidines  (cytosol)

234. UDP-N-acetyl-D-glucosamine:beta-D-mannosyl-glycoprotein, EC 2.4.1.144
   UDP-N-acetylglucosamine + beta-D-Mannosyl-R <=> UDP + 4-(N-Acetyl-beta-D-glucosaminyl)-beta-D-mannosyl-R  (cytosol)

235. rxn07846, EC 4.6.1.-
   2 GTP <=> 2 PPi + cdiGMP  (cytosol)

236. 3-oxoacyl-[acyl-carrier-protein] reductase (n-C12:1), EC 1.1.1.100
   NADPH + H+ + 3-oxo-cis-dodec-5-enoyl-[acyl-carrier protein] => NADP + (R)-3-hydroxy-cis-dodec-5-enoyl-[acyl-carrier protein]  (cytosol)

237. 3-oxoacyl-[acyl-carrier-protein] reductase (n-C14:1), EC 1.1.1.100
   NADPH + H+ + 3-oxo-cis-myristol-7-eoyl-[acyl-carrier protein] => NADP + (R)-3-hydroxy-cis-myristol-7-eoyl-[acyl-carrier protein]  (cytosol)

238. 3-oxoacyl-[acyl-carrier-protein] reductase (n-C16:1), EC 1.1.1.100
   NADPH + H+ + 3-oxo-cis-palm-9-eoyl-[acyl-carrier protein] => NADP + (R)-3-hydroxy-cis-palm-9-eoyl-[acyl-carrier protein]  (cytosol)

239. 3-oxoacyl-[acyl-carrier-protein] reductase (n-C18:0), EC 1.1.1.100
   NADPH + H+ + 3-Oxooctadecanoyl-[acyl-carrier protein] => NADP + R-3-Hydroxyoctadecanoyl-acyl-carrierprotein-  (cytosol)

240. 3-oxoacyl-[acyl-carrier-protein] reductase (n-C18:1), EC 1.1.1.100
   NADPH + H+ + 3-oxo-cis-vacc-11-enoyl-[acyl-carrier protein] => NADP + (R)-3-hydroxy-cis-vacc-11-enoyl-[acyl-carrier protein]  (cytosol)

241. 3-oxoacyl-[acyl-carrier-protein] reductase (n-C4:0), EC 1.1.1.100
   NADPH + H+ + Acetoacetyl-ACP => NADP + (R)-3-Hydroxyacyl-[acyl-carrier protein]  (cytosol)

242. Arbutin 6-phosphate glucohydrolase, EC 3.2.1.86
   H2O + Arbutin-6P => D-glucose-6-phosphate + Quinol  (cytosol)

243. 1-tetradecanoyl-sn-glycerol 3-phosphate O-acyltransferase (n-C12:0), EC 2.3.1.51
   Dodecanoyl-ACP + 1-dodecanoyl-sn-glycerol 3-phosphate => ACP + 1,2-didodecanoyl-sn-glycerol 3-phosphate  (cytosol)

244. Phosphatidate phosphatase (n-C12:0), EC 3.1.3.4
   H2O + 1,2-didodecanoyl-sn-glycerol 3-phosphate => Phosphate + H+ + 1,2-Diacyl-sn-glycerol didodecanoyl  (cytosol)

245. diacylglycerol kinase (n-C12:0), EC 2.7.1.107
   ATP + 1,2-Diacyl-sn-glycerol didodecanoyl => ADP + 1,2-didodecanoyl-sn-glycerol 3-phosphate  (cytosol)

246. 1-tetradecanoyl-sn-glycerol 3-phosphate O-acyltransferase (n-C14:0), EC 2.3.1.51
   Myristoyl-ACP + 1-tetradecanoyl-sn-glycerol 3-phosphate => ACP + 1,2-ditetradecanoyl-sn-glycerol 3-phosphate  (cytosol)

247. 1-hexadecanoyl-sn-glycerol 3-phosphate O-acyltransferase (n-C16:0), EC 2.3.1.51
   Palmitoyl-ACP + 1-hexadecanoyl-sn-glycerol 3-phosphate => ACP + 1,2-dihexadecanoyl-sn-glycerol 3-phosphate  (cytosol)

248. Phosphatidate phosphatase (n-C16:0), EC 3.1.3.4
   H2O + 1,2-dihexadecanoyl-sn-glycerol 3-phosphate => Phosphate + H+ + 1,2-Diacyl-sn-glycerol dihexadecanoyl  (cytosol)

249. diacylglycerol kinase (n-C16:0), EC 2.7.1.107
   ATP + 1,2-Diacyl-sn-glycerol dihexadecanoyl => ADP + 1,2-dihexadecanoyl-sn-glycerol 3-phosphate  (cytosol)

250. 4-amino-2-methyl-5-phosphomethylpyrimidine synthetase
   H2O + NAD + AIR => NADH + 2 Formate + 4 H+ + 4-Amino-5-phosphomethyl-2-methylpyrimidine  (cytosol)

251. enoyl-[acyl-carrier-protein] reductase (NADH) (n-C12:1), EC 1.3.1.9
   NADH + H+ + trans-3-cis-5-dodecenoyl-[acyl-carrier protein] => NAD + cis-dodec-5-enoyl-[acyl-carrier protein]  (cytosol)

252. enoyl-[acyl-carrier-protein] reductase (NADH) (n-C14:1), EC 1.3.1.9
   NADH + H+ + trans-3-cis-7-myristoleoyl-[acyl-carrier protein] => NAD + Tetradecenoyl-ACP  (cytosol)

253. fatty-acyl-ACP hydrolase, EC 3.1.2.14
   H2O + Tetradecenoyl-ACP => H+ + ACP + tetradecenoate  (cytosol)

254. fatty-acid-CoA ligase (tetradecenoate transport via vectoral Co-A coupling), EC 6.2.1.3
   ATP + CoA + H+ + tetradecenoate => PPi + AMP + Tetradecenoyl-CoA  (cytosol)

255. enoyl-[acyl-carrier-protein] reductase (NADH) (n-C16:1), EC 1.3.1.9
   NADH + H+ + trans-3-cis-9-palmitoleoyl-[acyl-carrier protein] => NAD + Hexadecenoyl-ACP  (cytosol)

256. 1-hexadec-7-enoyl-sn-glycerol 3-phosphate O-acyltransferase (n-C16:1), EC 2.3.1.51
   Hexadecenoyl-ACP + 1-hexadec-9-enoyl-sn-glycerol 3-phosphate => ACP + 1,2-dihexadec-9-enoyl-sn-glycerol 3-phosphate  (cytosol)

257. Phosphatidate phosphatase (n-C16:1), EC 3.1.3.4
   H2O + 1,2-dihexadec-9-enoyl-sn-glycerol 3-phosphate => Phosphate + H+ + 1,2-Diacyl-sn-glycerol dihexadec-9-enoyl  (cytosol)

258. diacylglycerol kinase (n-C16:1), EC 2.7.1.107
   ATP + 1,2-Diacyl-sn-glycerol dihexadec-9-enoyl => ADP + 1,2-dihexadec-9-enoyl-sn-glycerol 3-phosphate  (cytosol)

259. fatty-acyl-ACP hydrolase, EC 3.1.2.14
   H2O + Hexadecenoyl-ACP => H+ + ACP + hexadecenoate  (cytosol)

260. fatty-acid-CoA ligase (hexadecenoate transport via vectoral Co-A coupling), EC 6.2.1.3
   ATP + CoA + H+ + hexadecenoate => PPi + AMP + Hexadecenoyl-CoA  (cytosol)

261. enoyl-[acyl-carrier-protein] reductase (NADH) (n-C18:0), EC 1.3.1.9
   NADH + H+ + trans-octadec-2-enoyl-[acyl-carrier protein] => NAD + Octadecanoyl-ACP  (cytosol)

262. 1-octadecanoyl-sn-glycerol 3-phosphate O-acyltransferase (n-C18:0), EC 2.3.1.51
   Octadecanoyl-ACP + 1-octadecanoyl-sn-glycerol 3-phosphate => ACP + 1,2-dioctadecanoyl-sn-glycerol 3-phosphate  (cytosol)

263. Phosphatidate phosphatase (n-C18:0), EC 3.1.3.4
   H2O + 1,2-dioctadecanoyl-sn-glycerol 3-phosphate => Phosphate + H+ + 1,2-Diacyl-sn-glycerol dioctadecanoyl  (cytosol)

264. diacylglycerol kinase (n-C18:0), EC 2.7.1.107
   ATP + 1,2-Diacyl-sn-glycerol dioctadecanoyl => ADP + 1,2-dioctadecanoyl-sn-glycerol 3-phosphate  (cytosol)

265. enoyl-[acyl-carrier-protein] reductase (NADH) (n-C18:1), EC 1.3.1.9
   NADH + H+ + trans-3-cis-11-vacceoyl-[acyl-carrier protein] => NAD + Octadecenoyl-ACP  (cytosol)

266. fatty-acyl-ACP hydrolase, EC 3.1.2.14
   H2O + Octadecenoyl-ACP => H+ + ACP + octadecenoate  (cytosol)

267. fatty-acid-CoA ligase (octadecenoate transport via vectoral Co-A coupling), EC 6.2.1.3
   ATP + CoA + H+ + octadecenoate => PPi + AMP + Octadecenoyl-CoA  (cytosol)

268. fatty-acid-CoA ligase (decanoate transport via vectoral Co-A coupling), EC 6.2.1.3
   ATP + CoA + H+ + Decanoate => PPi + AMP + Decanoyl-CoA  (cytosol)

269. fatty-acid-CoA ligase (hexanoate transport via vectoral Co-A coupling), EC 6.2.1.3
   ATP + CoA + H+ + Hexanoate => PPi + AMP + Hexanoyl-CoA  (cytosol)

270. fatty-acid-CoA ligase (octanoate transport via vectoral Co-A coupling), EC 6.2.1.3
   ATP + CoA + H+ + octanoate => PPi + AMP + Octanoyl-CoA  (cytosol)

271. Glycerophosphodiester phosphodiesterase (Glycerophosphoserine), EC 3.1.4.46
   H2O + Glycerophosphoserine => L-Serine + Glycerol-3-phosphate  (cytosol)

272. Lysophospholipase L1 (2-acylglycerophosphotidate, n-C12:0) (periplasm), EC 3.1.1.5
   H2O + 1-dodecanoyl-sn-glycerol 3-phosphate => H+ + Glycerol-3-phosphate + ddca  (cytosol)

273. fatty-acid-CoA ligase (dodecanoate transport via vectoral Co-A coupling), EC 6.2.1.3
   ATP + CoA + H+ + ddca => PPi + AMP + Lauroyl-CoA  (cytosol)

274. Lysophospholipase L1 (2-acylglycerophosphotidate, n-C14:0) (periplasm), EC 3.1.1.5
   H2O + 1-tetradecanoyl-sn-glycerol 3-phosphate => H+ + Glycerol-3-phosphate + Myristic acid  (cytosol)

275. Lysophospholipase L1 (2-acylglycerophosphotidate, n-C14:1) (periplasm), EC 3.1.1.5
   H2O + 1-tetradec-7-enoyl-sn-glycerol 3-phosphate => H+ + Glycerol-3-phosphate + tetradecenoate  (cytosol)

276. Lysophospholipase L1 (2-acylglycerophosphotidate, n-C16:0) (periplasm), EC 3.1.1.5
   H2O + 1-hexadecanoyl-sn-glycerol 3-phosphate => H+ + Glycerol-3-phosphate + Palmitate  (cytosol)

277. Lysophospholipase L1 (2-acylglycerophosphotidate, n-C16:1) (periplasm), EC 3.1.1.5
   H2O + 1-hexadec-9-enoyl-sn-glycerol 3-phosphate => H+ + Glycerol-3-phosphate + hexadecenoate  (cytosol)

278. Lysophospholipase L1 (2-acylglycerophosphotidate, n-C18:0) (periplasm), EC 3.1.1.5
   H2O + 1-octadecanoyl-sn-glycerol 3-phosphate => H+ + Glycerol-3-phosphate + ocdca  (cytosol)

279. fatty-acid-CoA ligase (octadecanoate transport via vectoral Co-A coupling), EC 6.2.1.3
   ATP + CoA + H+ + ocdca => PPi + AMP + strcoa  (cytosol)

280. stearoyl-1-acylglycerol-3-phosphate O-acyltransferase, EC 2.3.1.51
   strcoa + 1-octadecanoyl-sn-glycerol 3-phosphate => CoA + 1,2-dioctadecanoyl-sn-glycerol 3-phosphate  (cytosol)

281. Lysophospholipase L1 (2-acylglycerophosphotidate, n-C18:1) (periplasm), EC 3.1.1.5
   H2O + 1-octadec-11-enoyl-sn-glycerol 3-phosphate => H+ + Glycerol-3-phosphate + octadecenoate  (cytosol)

282. Lysophospholipase L1 (2-acylglycerophosphoethanolamine, n-C12:0) (periplasm), EC 3.1.1.5
   H2O + 1-Acyl-sn-glycero-3-phosphoethanolamine dodecanoyl => H+ + Glycerophosphoethanolamine + ddca  (cytosol)

283. Lysophospholipase L1 (2-acylglycerophosphoethanolamine, n-C14:0) (periplasm), EC 3.1.1.5
   H2O + 1-Acyl-sn-glycero-3-phosphoethanolamine tetradecanoyl => H+ + Glycerophosphoethanolamine + Myristic acid  (cytosol)

284. Lysophospholipase L1 (2-acylglycerophosphoethanolamine, n-C14:1) (periplasm), EC 3.1.1.5
   H2O + 1-Acyl-sn-glycero-3-phosphoethanolamine tetradec-7-enoyl => H+ + Glycerophosphoethanolamine + tetradecenoate  (cytosol)

285. Lysophospholipase L1 (2-acylglycerophosphoethanolamine, n-C16:0) (periplasm), EC 3.1.1.5
   H2O + 1-Acyl-sn-glycero-3-phosphoethanolamine hexadecanoyl => H+ + Palmitate + Glycerophosphoethanolamine  (cytosol)

286. Lysophospholipase L1 (2-acylglycerophosphoethanolamine, n-C16:1) (periplasm), EC 3.1.1.5
   H2O + 1-Acyl-sn-glycero-3-phosphoethanolamine hexadec-9-enoyl => H+ + Glycerophosphoethanolamine + hexadecenoate  (cytosol)

287. Lysophospholipase L1 (2-acylglycerophosphoethanolamine, n-C18:0) (periplasm), EC 3.1.1.5
   H2O + H+ + L-2-Lysophosphatidylethanolamine => Glycerophosphoethanolamine + ocdca  (cytosol)

288. Lysophospholipase L1 (2-acylglycerophosphoethanolamine, n-C18:1) (periplasm), EC 3.1.1.5
   H2O + L-2-Lysophosphatidylethanolamine => H+ + Glycerophosphoethanolamine + octadecenoate  (cytosol)

289. Lysophospholipase L1 (2-acylglycerophosphoglycerol, n-C12:0) (periplasm), EC 3.1.1.5
   H2O + 1-Acyl-sn-glycero-3-phosphoglycerol dodecanoyl => H+ + ddca + Glycerophosphoglycerol  (cytosol)

290. Glycerophosphodiester phosphodiesterase (Glycerophosphoglycerol), EC 3.1.4.46
   H2O + Glycerophosphoglycerol => Glycerol-3-phosphate + Glycerol  (cytosol)

291. Lysophospholipase L1 (2-acylglycerophosphoglycerol, n-C14:0) (periplasm), EC 3.1.1.5
   H2O + 1-Acyl-sn-glycero-3-phosphoglycerol tetradecanoyl => H+ + Glycerophosphoglycerol + Myristic acid  (cytosol)

292. Lysophospholipase L1 (2-acylglycerophosphoglycerol, n-C14:1) (periplasm), EC 3.1.1.5
   H2O + 1-Acyl-sn-glycero-3-phosphoglycerol tetradec-7-enoyl => H+ + Glycerophosphoglycerol + tetradecenoate  (cytosol)

293. Lysophospholipase L1 (2-acylglycerophosphoglycerol, n-C16:0) (periplasm), EC 3.1.1.5
   H2O + 1-Acyl-sn-glycero-3-phosphoglycerol hexadecanoyl => H+ + Palmitate + Glycerophosphoglycerol  (cytosol)

294. Lysophospholipase L1 (2-acylglycerophosphoglycerol, n-C16:1) (periplasm), EC 3.1.1.5
   H2O + 1-Acyl-sn-glycero-3-phosphoglycerol hexadec-9-enoyl => H+ + Glycerophosphoglycerol + hexadecenoate  (cytosol)

295. Lysophospholipase L1 (2-acylglycerophosphoglycerol, n-C18:0) (periplasm), EC 3.1.1.5
   H2O + 1-Acyl-sn-glycero-3-phosphoglycerol octadecanoyl => H+ + ocdca + Glycerophosphoglycerol  (cytosol)

296. Lysophospholipase L1 (2-acylglycerophosphoglycerol, n-C18:1) (periplasm), EC 3.1.1.5
   H2O + 1-Acyl-sn-glycero-3-phosphoglycerol octadec-11-enoyl => H+ + Glycerophosphoglycerol + octadecenoate  (cytosol)

297. Lysophospholipase L2 (2-acylglycerophosphotidate, n-C12:0), EC 3.1.1.5
   H2O + 2-dodecanoyl-sn-glycerol 3-phosphate => H+ + Glycerol-3-phosphate + ddca  (cytosol)

298. Lysophospholipase L2 (2-acylglycerophosphotidate, n-C14:0), EC 3.1.1.5
   H2O + 2-tetradecanoyl-sn-glycerol 3-phosphate => H+ + Glycerol-3-phosphate + Myristic acid  (cytosol)

299. Lysophospholipase L2 (2-acylglycerophosphotidate, n-C14:1), EC 3.1.1.5
   H2O + 2-tetradec-7-enoyl-sn-glycerol 3-phosphate => H+ + Glycerol-3-phosphate + tetradecenoate  (cytosol)

300. Lysophospholipase L2 (2-acylglycerophosphotidate, n-C16:0), EC 3.1.1.5
   H2O + 2-hexadecanoyl-sn-glycerol 3-phosphate => H+ + Glycerol-3-phosphate + Palmitate  (cytosol)

301. Lysophospholipase L2 (2-acylglycerophosphotidate, n-C16:1), EC 3.1.1.5
   H2O + 2-hexadec-9-enoyl-sn-glycerol 3-phosphate => H+ + Glycerol-3-phosphate + hexadecenoate  (cytosol)

302. Lysophospholipase L2 (2-acylglycerophosphotidate, n-C18:0), EC 3.1.1.5
   H2O + 2-octadecanoyl-sn-glycerol 3-phosphate => H+ + Glycerol-3-phosphate + ocdca  (cytosol)

303. Lysophospholipase L2 (2-acylglycerophosphotidate, n-C18:1), EC 3.1.1.5
   H2O + 2-octadec-11-enoyl-sn-glycerol 3-phosphate => H+ + Glycerol-3-phosphate + octadecenoate  (cytosol)

304. Lysophospholipase L2 (2-acylglycerophosphoethanolamine, n-C12:0), EC 3.1.1.5
   H2O + 2-Acyl-sn-glycero-3-phosphoethanolamine dodecanoyl => H+ + Glycerophosphoethanolamine + ddca  (cytosol)

305. Lysophospholipase L2 (2-acylglycerophosphoethanolamine, n-C14:0), EC 3.1.1.5
   H2O + 2-Acyl-sn-glycero-3-phosphoethanolamine tetradecanoyl => H+ + Glycerophosphoethanolamine + Myristic acid  (cytosol)

306. Lysophospholipase L2 (2-acylglycerophosphoethanolamine, n-C14:1), EC 3.1.1.5
   H2O + 2-Acyl-sn-glycero-3-phosphoethanolamine tetradec-7-enoyl => H+ + Glycerophosphoethanolamine + tetradecenoate  (cytosol)

307. Lysophospholipase L2 (2-acylglycerophosphoethanolamine, n-C16:0), EC 3.1.1.5
   H2O + 2-Acyl-sn-glycero-3-phosphoethanolamine (n-C16:0) => H+ + Palmitate + Glycerophosphoethanolamine  (cytosol)

308. Lysophospholipase L2 (2-acylglycerophosphoethanolamine, n-C16:1), EC 3.1.1.5
   H2O + 2-Acyl-sn-glycero-3-phosphoethanolamine hexadec-9-enoyl => H+ + Glycerophosphoethanolamine + hexadecenoate  (cytosol)

309. Lysophospholipase L2 (2-acylglycerophosphoethanolamine, n-C18:0), EC 3.1.1.5
   H2O + 2-Acyl-sn-glycero-3-phosphoethanolamine (n-C18:0) => H+ + Glycerophosphoethanolamine + ocdca  (cytosol)

310. Lysophospholipase L2 (2-acylglycerophosphoethanolamine, n-C18:1), EC 3.1.1.5
   H2O + 2-Acyl-sn-glycero-3-phosphoethanolamine octadec-11-enoyl => H+ + Glycerophosphoethanolamine + octadecenoate  (cytosol)

311. Lysophospholipase L2 (2-acylglycerophosphoglycerol, n-C12:0), EC 3.1.1.5
   H2O + 2-Acyl-sn-glycero-3-phosphoglycerol dodecanoyl => H+ + ddca + Glycerophosphoglycerol  (cytosol)

312. Lysophospholipase L2 (2-acylglycerophosphoglycerol, n-C14:0), EC 3.1.1.5
   H2O + 2-Acyl-sn-glycero-3-phosphoglycerol tetradecanoyl => H+ + Glycerophosphoglycerol + Myristic acid  (cytosol)

313. Lysophospholipase L2 (2-acylglycerophosphoglycerol, n-C14:1), EC 3.1.1.5
   H2O + 2-Acyl-sn-glycero-3-phosphoglycerol tetradec-7-enoyl => H+ + Glycerophosphoglycerol + tetradecenoate  (cytosol)

314. Lysophospholipase L2 (2-acylglycerophosphoglycerol, n-C16:0), EC 3.1.1.5
   H2O + 2-Acyl-sn-glycero-3-phosphoglycerol hexadecanoyl => H+ + Palmitate + Glycerophosphoglycerol  (cytosol)

315. Lysophospholipase L2 (2-acylglycerophosphoglycerol, n-C16:1), EC 3.1.1.5
   H2O + 2-Acyl-sn-glycero-3-phosphoglycerol hexadec-9-enoyl => H+ + Glycerophosphoglycerol + hexadecenoate  (cytosol)

316. Lysophospholipase L2 (2-acylglycerophosphoglycerol, n-C18:0), EC 3.1.1.5
   H2O + 2-Acyl-sn-glycero-3-phosphoglycerol octadecanoyl => H+ + ocdca + Glycerophosphoglycerol  (cytosol)

317. Lysophospholipase L2 (2-acylglycerophosphoglycerol, n-C18:1), EC 3.1.1.5
   H2O + 2-Acyl-sn-glycero-3-phosphoglycerol octadec-11-enoyl => H+ + Glycerophosphoglycerol + octadecenoate  (cytosol)

318. murein L,D-carboxypeptidase (murein5px4p) (periplasm), EC 3.4.17.13
   H2O + two disacharide linked murein units, pentapeptide crosslinked tetrapeptide (A2pm->D-ala) (middle of chain) <=> Ala-Ala + two disacharide linked murein units, tripeptide crosslinked tetrapeptide (A2pm->D-ala) (middle of chain)  (cytosol)

319. murein L,D-carboxypeptidase (murein5p5p) (periplasm), EC 3.4.17.13
   H2O + two linked disacharide pentapeptide murein units (uncrosslinked, middle of chain) <=> Ala-Ala + two linked disacharide pentapeptide and tripeptide murein units (uncrosslinked, middle of chain)  (cytosol)

320. murein L,D-carboxypeptidase (murein5px3p) (periplasm), EC 3.4.17.13
   H2O + two disacharide linked murein units, pentapeptide corsslinked tripeptide (A2pm->A2pm) (middle of chain) <=> Ala-Ala + two disacharide linked murein units, tripeptide crosslinked tripeptide (A2pm->A2pm) (middle of chain)  (cytosol)

321. 5'-nucleotidase (dIMP), EC 3.1.3.5
   H2O + dIMP => Phosphate + H+ + Deoxyinosine  (cytosol)

322. Nucleoside triphosphate tripolyhydrolase, EC 3.1.5.1
   H2O + GTP => H+ + Guanosine + Triphosphate  (cytosol)

323. polyphosphate kinase, EC 2.7.4.1
   ATP + Phosphate + H+ <=> ADP + PPi  (cytosol)

324. Sulfate adenyltransferase, EC 2.7.7.4
   H2O + ATP + GTP + Sulfate => Phosphate + PPi + GDP + APS  (cytosol)

325. UDP-N-acetyl-D-galactosamine pyrophosphohydrolase (periplasm), EC 3.6.1.45
   H2O + UDP-N-acetyl-D-galactosamine => UMP + N-Acetyl-D-galactosamine 1-phosphate  (cytosol)

326. N-acetyl-D-galactosamine 1-phosphatase (periplasm), EC 3.1.3.10
   H2O + N-Acetyl-D-galactosamine 1-phosphate => Phosphate + H+ + N-Acetyl-D-chondrosamine  (cytosol)

327. UDP-N-acetyl-D-glucosamine pyrophosphohydrolase (periplasm), EC 3.6.1.45
   H2O + UDP-N-acetylglucosamine => UMP + N-Acetyl-D-glucosamine1-phosphate  (cytosol)

328. N-acetyl-D-glucosamine 1-phosphatase (periplasm), EC 3.1.3.10
   H2O + N-Acetyl-D-glucosamine1-phosphate => Phosphate + H+ + N-Acetyl-D-glucosamine  (cytosol)

329. UDPgalactose pyrophosphohydrolase, EC 3.6.1.45
   H2O + UDP-galactose => UMP + D-Galactose 1-phosphate  (cytosol)

330. D-galactose 1-phosphatase, EC 3.1.3.10
   H2O + D-Galactose 1-phosphate => Phosphate + H+ + Galactose  (cytosol)

331. UDP-D-glucuronate pyrophosphohydrolase (periplasm), EC 3.6.1.45
   H2O + UDPglucuronate => UMP + D-Glucuronate 1-phosphate  (cytosol)

332. 1,4-alpha-glucan branching enzyme, EC 2.4.1.18
   Amylose <=> Glycogen  (cytosol)

333. cpd00155 phosphorylase, EC 2.4.1.1
   Phosphate + H+ + Glycogen <=> Glucose-1-phosphate + glycogen(n-1)  (cytosol)

334. glycogen phosphorylase, EC 2.4.1.1
   Phosphate + H+ + branching glycogen <=> Glucose-1-phosphate + glycogen(n-1)branch  (cytosol)

335. glycogen synthase (ADPGlc), EC 2.4.1.21
   ADPglucose + glycogen(n-1) <=> ADP + Glycogen  (cytosol)

336. 1,4-alpha-glucan branching enzyme (glycogen -> bglycogen), EC 2.4.1.18
   Glycogen <=> branching glycogen  (cytosol)

337. glutamate-5-semialdehyde dehydrogenase, EC 1.2.1.41
   NADH + L-Glutamyl 5-phosphate <=> NAD + Phosphate + L-Glutamate5-semialdehyde  (cytosol)

338. fatty-acid--CoA ligase (n-C26:0), peroxisomal, EC 6.2.1.3
   ATP + CoA + H+ + hexacosanoate => PPi + AMP + Hexacosanoyl-CoA  (cytosol)

339. fatty-acid--CoA ligase (n-C24:0), peroxisomal, EC 6.2.1.3
   ATP + CoA + H+ + tetracosanoate => PPi + AMP + Lignoceroyl-CoA  (cytosol)

340. fatty-acyl-ACP hydrolase, EC 3.1.2.14
   H2O + Octadecynoyl-ACP => H+ + ACP + octadecynoate  (cytosol)

341. fatty-acid--CoA ligase (octadecynoate), EC 6.2.1.3
   ATP + CoA + H+ + octadecynoate => PPi + AMP + Octadecynoyl-CoA  (cytosol)

342. mevalonate kinase (gtp), EC 2.7.1.36
   GTP + Mevalonic acid => GDP + 5-phosphomevalonate  (cytosol)

343. dihydroxy-acid dehydratase (2,3-dihydroxy-3-methylpentanoate), EC 4.2.1.9
   2,3-Dihydroxy-3-methylvalerate => H2O + (R)-2-Oxo-3-methylpentanoate  (cytosol)

344. alpha-amylase, EC 3.2.1.1
   Starch <=> Dextrin  (cytosol)

345. alpha-N-arabinofuranosidase, EC 3.2.1.55
   2 H2O + Arabinan <=> 3 L-Arabinose  (cytosol)

346. Salicin 6-phosphate glucohydrolase, EC 3.2.1.86
   H2O + Salicin-6P => D-glucose-6-phosphate + Saligenin  (cytosol)

347. xylan 1,4-beta-xylosidase, EC 3.2.1.37
   H2O + 1,4-beta-D-Xylan <=> Xylose  (cytosol)

348. fatty-acid--CoA ligase (Iso-C16:1), EC 6.2.1.3
   ATP + CoA + Fatty acid (Iso-C16:1) => PPi + AMP + Iso-C16:1 CoA  (cytosol)

349. fatty-acid--CoA ligase (anteiso-C17:1), EC 6.2.1.3
   ATP + CoA + Fatty acid (Anteiso-C17:1) => PPi + AMP + Anteiso-C17:1 CoA  (cytosol)

350. fatty-acid--CoA ligase (Iso-C17:1), EC 6.2.1.3
   ATP + CoA + Fatty acid (Iso-C17:1) => PPi + AMP + Iso-C17:1 CoA  (cytosol)

351. NAD kinase (GTP), EC 2.7.1.23
   NAD + GTP => NADP + GDP  (cytosol)

352. NAD kinase (dGTP), EC 2.7.1.23
   NAD + dGTP => NADP + dGDP  (cytosol)

353. NAD kinase (dTTP), EC 2.7.1.23
   NAD + TTP => NADP + dTDP  (cytosol)

354. cob(I)alamin adenosyltransferase, EC 2.5.1.17
   H2O + ATP + Cbl <=> Phosphate + PPi + Calomide  (cytosol)

355. Phosphatidylglycerol phosphate phosphatase (Ecoli), EC 3.1.3.27
   H2O + Phosphatidylglycerophosphate => Phosphate + H+ + Phospatidylglycerol (Ecoli)  (cytosol)

356. CDP-glycerol:poly(glycerophosphate) glycerophosphotransferase, EC 2.7.8.12
   45 CDPglycerol + N-Acetyl-beta-D-mannosaminyl-1,4-N-acetyl-D- glucosaminyldiphosphoundecaprenol => 45 CMP + Prenol-45n teichoic acid  (cytosol)

357. palmitoyl-1-acylglycerol-3-phosphate O-acyltransferase, EC 2.3.1.51
   Palmitoyl-CoA + 1-hexadecanoyl-sn-glycerol 3-phosphate => CoA + 1,2-dihexadecanoyl-sn-glycerol 3-phosphate  (cytosol)

358. palmitoyl-lipoteichoic acid synthesis (n=24), linked, unsubstituted, EC 2.7.8.12
   24 CDPglycerol + Diglucosyl-1,2 dipalmitoylglycerol => 24 CMP + Palmitoyllipoteichoic acid (n=24), linked, unsubstituted  (cytosol)

359. myristoyl-lipoteichoic acid synthesis (n=24), linked, unsubstituted, EC 2.7.8.12
   24 CDPglycerol + Diglucosyl-1,2 dimyristoylglycerol => 24 CMP + Myristoyllipoteichoic acid (n=24), linked, unsubstituted  (cytosol)

360. stearoyl-lipoteichoic acid synthesis (n=24), linked, unsubstituted, EC 2.7.8.12
   24 CDPglycerol + Diglucosyl-1,2 distearoylglycerol => 24 CMP + Stearoyllipoteichoic acid (n=24), linked, unsubstituted  (cytosol)

361. isoheptadecanoyl-lipoteichoic acid synthesis (n=24), linked, unsubstituted, EC 2.7.8.12
   24 CDPglycerol + Diglucosyl-1,2 diisoheptadecanoylglycerol => 24 CMP + Isoheptadecanoyllipoteichoic acid (n=24), linked, unsubstituted  (cytosol)

362. anteisoheptadecanoyl-lipoteichoic acid synthesis (n=24), linked, unsubstituted, EC 2.7.8.12
   24 CDPglycerol + Diglucosyl-1,2 dianteisoheptadecanoylglycerol => 24 CMP + Anteisoheptadecanoyllipoteichoic acid (n=24), linked, unsubstituted  (cytosol)

363. isotetradecanoyl-lipoteichoic acid synthesis (n=24), linked, unsubstituted, EC 2.7.8.12
   24 CDPglycerol + Diglucosyl-1,2 diisotetradecanoylglycerol => 24 CMP + Isotetradecanoyllipoteichoic acid (n=24), linked, unsubstituted  (cytosol)

364. isopentadecanoyl-lipoteichoic acid synthesis (n=24), linked, unsubstituted, EC 2.7.8.12
   24 CDPglycerol + Diglucosyl-1,2 diisopentadecanoylglycerol => 24 CMP + Isopentadecanoyllipoteichoic acid (n=24), linked, unsubstituted  (cytosol)

365. anteisopentadecanoyl-lipoteichoic acid synthesis (n=24), linked, unsubstituted, EC 2.7.8.12
   24 CDPglycerol + Diglucosyl-1,2 dianteisopentadecanoylglycerol => 24 CMP + Anteisopentadecanoyllipoteichoic acid (n=24), linked, unsubstituted  (cytosol)

366. isohexadecanoyl-lipoteichoic acid synthesis (n=24), linked, unsubstituted, EC 2.7.8.12
   24 CDPglycerol + Diglucosyl-1,2 diisohexadecanoylglycerol => 24 CMP + Isohexadecanoyllipoteichoic acid (n=24), linked, unsubstituted  (cytosol)

367. fatty-acid--CoA ligase (Iso-C14:0), EC 6.2.1.3
   ATP + CoA + H+ + fa1 => PPi + AMP + Iso-C14:0 CoA  (cytosol)

368. fatty-acid--CoA ligase (anteiso-C15:0), EC 6.2.1.3
   ATP + CoA + H+ + fa4 => PPi + AMP + Anteiso-C15:0 CoA  (cytosol)

369. fatty-acid--CoA ligase (Iso-C15:0), EC 6.2.1.3
   ATP + CoA + H+ + fa3 => PPi + AMP + Iso-C15:0 CoA  (cytosol)

370. fatty-acid--CoA ligase (Iso-C16:0), EC 6.2.1.3
   ATP + CoA + H+ + fa6 => PPi + AMP + Iso-C16:0 CoA  (cytosol)

371. fatty-acid--CoA ligase (anteiso-C17:0), EC 6.2.1.3
   ATP + CoA + H+ + fa12 => PPi + AMP + Anteiso-C17:0 CoA  (cytosol)

372. fatty-acid--CoA ligase (Iso-C17:0), EC 6.2.1.3
   ATP + CoA + H+ + fa11 => PPi + AMP + Iso-C17:0 CoA  (cytosol)

373. Ferrochelatase
   Protoporphyrin + Iron(II) mycobactin T <=> Heme + 2 H+ + mycobactin T  (cytosol)

374. ferrochelatase
   Fe2+ + Protoporphyrin <=> Heme + 2 H+  (cytosol)

375. Mycobactin Fe transfer
   Iron(II) mycobactin T <=> Fe2+ + mycobactin T  (cytosol)

376. S-Adenosyl-L-methionine:tRNA (guanine-N1-)-methyltransferase, EC 2.1.1.31
   S-Adenosyl-L-methionine + tRNA guanine => S-Adenosyl-homocysteine + H+ + tRNA containing N1-methylguanine  (cytosol)

377. S-Adenosyl-L-methionine:tRNA (guanine-N7-)-methyltransferase, EC 2.1.1.33
   S-Adenosyl-L-methionine + tRNA guanine => S-Adenosyl-homocysteine + tRNA containing N7-methylguanine  (cytosol)

378. rxn11599, EC 3.5.2.6
   H2O + Penicillin G => H+ + Benzylpenicilloic acid  (cytosol)

379. adenine phosphoribosyltransferase, EC 2.4.2.7
   PPi + AICAR <=> PRPP + C04051  (cytosol)

380. 3-Hydroxybutyryl-CoA-hydratase
   H2O + Crotonyl-CoA <=> 3-Hydroxybutyryl-CoA  (cytosol)

381. 3-Hydroxybutyryl-CoA-reductase
   NAD + 3-Hydroxybutyryl-CoA <=> NADH + H+ + Acetoacetyl-CoA  (cytosol)

382. proline oxidase, EC 1.5.1.2
   L-Proline + Ubiquinone-8 => H+ + 1-Pyrroline-5-carboxylate + Ubiquinol-8  (cytosol)

383. Spermidine dehydrogenase
   4-Aminobutanal + 1,3-Propanediamine + FADH2 => H2O + FAD + Spermidine  (cytosol)

384. Peptidoglycan subunit synthesis
   2 Undecaprenyl-diphospho-N-acetylmuramoyl--N-acetylglucosamine-L-ala-D-glu-meso-2-6-diaminopimeloyl-D-ala-D-ala => 2 H+ + 2 Bactoprenyl diphosphate + two linked disacharide pentapeptide murein units (uncrosslinked, middle of chain)  (cytosol)

385. [enzyme]-S-sulfanylcysteine:tRNA-uridine sulfurtransferase(ATP-hydrolysing), EC 2.8.1.4
   ATP + tRNA uridine + C15812 <=> PPi + AMP + C15811 + tRNA containing s2U  (cytosol)

386. (2E,6E)-Farnesyl-diphosphate diphosphate-lyase (addingwater, EC 4.2.3.-
   2 H2O + Farnesyldiphosphate => PPi + Acetone + Geosmin  (cytosol)

387. ATP:[protein]-L-tyrosine O-phosphotransferase (receptor-type), EC 2.7.10.1, 2.7.10.2, 2.7.12.1, 2.7.12.2
   ATP + Protein tyrosine => ADP + Protein tyrosine phosphate  (cytosol)

388. Protein-tyrosine-phosphate phosphohydrolase, EC 3.1.3.48
   H2O + Protein tyrosine phosphate => Phosphate + H+ + Protein tyrosine  (cytosol)